# Nucleotide excision repair - Flavobacterium galactosidilyticum
KEGG pathway fgc03420
Organism: Flavobacterium galactosidilyticum (Prokaryotes > Bacteria > Bacteroidota > Flavobacterium)
Genes are placed on KEGG's reference pathway by orthology. The organism may not use every step.
Class: Genetic Information Processing > Replication and repair

Nucleotide excision repair (NER) is a mechanism to recognize and repair bulky DNA damage caused by compounds, environmental carcinogens, and exposure to UV-light. In humans hereditary defects in the NER pathway are linked to at least three diseases: xeroderma pigmentosum (XP), Cockayne syndrome (CS), and trichothiodystrophy (TTD). The repair of damaged DNA involves at least 30 polypeptides within two different sub-pathways of NER known as transcription-coupled repair (TCR-NER) and global genome repair (GGR-NER). TCR refers to the expedited repair of lesions located in the actively transcribed strand of genes by RNA polymerase II (RNAP II). In GGR-NER the first step of damage recognition involves XPC-hHR23B complex together with XPE complex (in prokaryotes, uvrAB complex). The following steps of GGR-NER and TCR-NER are similar.

## Genes
mfd (LNP27_04425): (GenBank) transcription-repair coupling factor [K03723; EC 5.6.2.4]
uvrA (LNP27_10735): (GenBank) excinuclease ABC subunit UvrA [K03701]
uvrA (LNP27_13545): (GenBank) excinuclease ABC subunit UvrA [K03701]
uvrB (LNP27_13645): (GenBank) excinuclease ABC subunit UvrB [K03702]
uvrC (LNP27_04660): (GenBank) excinuclease ABC subunit UvrC [K03703]
LNP27_10030: ATP-dependent helicase [K03657; EC 5.6.2.4]
LNP27_12040: UvrD-helicase domain-containing protein [K03657; EC 5.6.2.4]
polA (LNP27_05805): (GenBank) DNA polymerase I [K02335; EC 2.7.7.7]
ligA (LNP27_12505): (GenBank) NAD-dependent DNA ligase LigA [K01972; EC 6.5.1.2]
